# C1QTNF3
Organism: Sus scrofa

Receptors in cell-cell communication lists:
ADIPOR1: listed by ConnectomeDB2025; inferred from the human pair; PMID 21836066